Fatty acid synthesis in Turicibacter sanguinis ERR1022463
Subsystem of AGORA2 Turicibacter sanguinis ERR1022463, a genome-scale metabolic model of Turicibacter sanguinis ERR1022463, version 2.01. It holds 76 reactions and 5 genes.

reaction | equation | compartment | EC | gene rule | PMID
3OAS100: 3-oxoacyl-[acyl-carrier-protein] synthase (n-C10:0) | proton + Malonyl-[acyl-carrier protein] + Octanoyl-ACP (n-C8:0ACP) -> 3-Oxodecanoyl-[acyl-carrier protein] + acyl carrier protein + Carbon dioxide | cytosol | 2.3.1.41 | ERR1022463.contigs.RAST.CDS.549 and ERR1022463.contigs.RAST.CDS.553 | -
3OAR100: 3-oxoacyl-[acyl-carrier-protein] reductase (n-C10:0) | 3-Oxodecanoyl-[acyl-carrier protein] + proton + Nicotinamide adenine dinucleotide phosphate - reduced <-> (R)-3-Hydroxydecanoyl-[acyl-carrier protein] + Nicotinamide adenine dinucleotide phosphate | cytosol | 1.1.1.100 | ERR1022463.contigs.RAST.CDS.550 or ERR1022463.contigs.RAST.CDS.727 or ERR1022463.contigs.RAST.CDS.2567 | -
3OAS10M11: 10-methyl-undecanoyl-ACPmalonyl-[acyl-carrier-protein] C-acyltransferase (decarboxylating) | 10-methyl-undecanoyl-ACP + proton + Malonyl-[acyl-carrier protein] -> 12-methyl-3-oxo-tridecanoyl-ACP + acyl carrier protein + Carbon dioxide | cytosol | 2.3.1.41 | ERR1022463.contigs.RAST.CDS.549 and ERR1022463.contigs.RAST.CDS.553 | -
3OAR12M13: 12-methyl-3-oxo-tridecanoyl-ACPNADP+ oxidoreductase | 12-methyl-3-oxo-tridecanoyl-ACP + proton + Nicotinamide adenine dinucleotide phosphate - reduced <-> 12-methyl-3-hydroxy-tridecanoyl-ACP + Nicotinamide adenine dinucleotide phosphate | cytosol | 1.1.1.100 | ERR1022463.contigs.RAST.CDS.550 or ERR1022463.contigs.RAST.CDS.727 or ERR1022463.contigs.RAST.CDS.2567 | -
3OAS120: 3-oxoacyl-[acyl-carrier-protein] synthase (n-C12:0) | Decanoyl-ACP (n-C10:0ACP) + proton + Malonyl-[acyl-carrier protein] -> 3-Oxododecanoyl-[acyl-carrier protein] + acyl carrier protein + Carbon dioxide | cytosol | 2.3.1.41 | ERR1022463.contigs.RAST.CDS.549 and ERR1022463.contigs.RAST.CDS.553 | -
3OAR120: 3-oxoacyl-[acyl-carrier-protein] reductase (n-C12:0) | 3-Oxododecanoyl-[acyl-carrier protein] + proton + Nicotinamide adenine dinucleotide phosphate - reduced <-> (R)-3-Hydroxydodecanoyl-[acyl-carrier protein] + Nicotinamide adenine dinucleotide phosphate | cytosol | 1.1.1.100 | ERR1022463.contigs.RAST.CDS.550 or ERR1022463.contigs.RAST.CDS.2567 or ERR1022463.contigs.RAST.CDS.727 | -
3OAS12M13: 12-methyl-tridecanoyl-ACPmalonyl-[acyl-carrier-protein] C-acyltransferase (decarboxylating) | 12-methyl-tridecanoyl-ACP + proton + Malonyl-[acyl-carrier protein] -> 14-methyl-3-oxo-pentadecanoyl-ACP + acyl carrier protein + Carbon dioxide | cytosol | 2.3.1.41 | ERR1022463.contigs.RAST.CDS.549 and ERR1022463.contigs.RAST.CDS.553 | -
3OAR14M15: 14-methyl-3-oxo-pentadecanoyl-ACPNADP+ oxidoreductase | 14-methyl-3-oxo-pentadecanoyl-ACP + proton + Nicotinamide adenine dinucleotide phosphate - reduced <-> 14-methyl-3-hydroxy-pentadecanoyl-ACP + Nicotinamide adenine dinucleotide phosphate | cytosol | 1.1.1.100 | ERR1022463.contigs.RAST.CDS.2567 or ERR1022463.contigs.RAST.CDS.727 or ERR1022463.contigs.RAST.CDS.550 | -
3OAS140: 3-oxoacyl-[acyl-carrier-protein] synthase (n-C14:0) | Dodecanoyl-ACP (n-C12:0ACP) + proton + Malonyl-[acyl-carrier protein] -> 3-Oxotetradecanoyl-[acyl-carrier protein] + acyl carrier protein + Carbon dioxide | cytosol | 2.3.1.41 | ERR1022463.contigs.RAST.CDS.549 and ERR1022463.contigs.RAST.CDS.553 | -
3OAR140: 3-oxoacyl-[acyl-carrier-protein] reductase (n-C14:0) | 3-Oxotetradecanoyl-[acyl-carrier protein] + proton + Nicotinamide adenine dinucleotide phosphate - reduced <-> (R)-3-Hydroxytetradecanoyl-[acyl-carrier protein] + Nicotinamide adenine dinucleotide phosphate | cytosol | 1.1.1.100 | ERR1022463.contigs.RAST.CDS.550 or ERR1022463.contigs.RAST.CDS.2567 or ERR1022463.contigs.RAST.CDS.727 | -
3OAS160: 3-oxoacyl-[acyl-carrier-protein] synthase (n-C16:0) | proton + Malonyl-[acyl-carrier protein] + Myristoyl-ACP (n-C14:0ACP) -> 3-Oxohexadecanoyl-[acyl-carrier protein] + acyl carrier protein + Carbon dioxide | cytosol | 2.3.1.41 | ERR1022463.contigs.RAST.CDS.549 and ERR1022463.contigs.RAST.CDS.553 | -
3OAR160: 3-oxoacyl-[acyl-carrier-protein] reductase (n-C16:0) | 3-Oxohexadecanoyl-[acyl-carrier protein] + proton + Nicotinamide adenine dinucleotide phosphate - reduced <-> R-3-hydroxypalmitoyl-[acyl-carrier protein] + Nicotinamide adenine dinucleotide phosphate | cytosol | 1.1.1.100 | ERR1022463.contigs.RAST.CDS.2567 or ERR1022463.contigs.RAST.CDS.727 or ERR1022463.contigs.RAST.CDS.550 | -
3OAS180: 3-oxoacyl-[acyl-carrier-protein] synthase (n-C18:0) | proton + Malonyl-[acyl-carrier protein] + Palmitoyl-ACP (n-C16:0ACP) -> 3-Oxooctadecanoyl-[acyl-carrier protein] + acyl carrier protein + Carbon dioxide | cytosol | 2.3.1.41 | ERR1022463.contigs.RAST.CDS.553 and ERR1022463.contigs.RAST.CDS.549 | -
3OAR180: 3-oxoacyl-[acyl-carrier-protein] reductase (n-C18:0) | 3-Oxooctadecanoyl-[acyl-carrier protein] + proton + Nicotinamide adenine dinucleotide phosphate - reduced <-> (R)-3-Hydroxyoctadecanoyl-[acyl-carrier protein] + Nicotinamide adenine dinucleotide phosphate | cytosol | 1.1.1.100 | ERR1022463.contigs.RAST.CDS.727 or ERR1022463.contigs.RAST.CDS.2567 or ERR1022463.contigs.RAST.CDS.550 | -
3OAS2M3: 2-methylpropionyl-ACPmalonyl-[acyl-carrier-protein] C-acyltransferase (decarboxylating) | 2-methylpropionyl-ACP,isobutyryl-ACP + proton + Malonyl-[acyl-carrier protein] -> 4-methyl-3-oxo-pentanoyl-ACP + acyl carrier protein + Carbon dioxide | cytosol | 2.3.1.41 | ERR1022463.contigs.RAST.CDS.549 and ERR1022463.contigs.RAST.CDS.553 | -
3OAR4M5: 4-methyl-3-oxo-pentanoyl-ACPNADP+ oxidoreductase | 4-methyl-3-oxo-pentanoyl-ACP + proton + Nicotinamide adenine dinucleotide phosphate - reduced <-> 4-methyl-3-hydroxy-pentanoyl-ACP + Nicotinamide adenine dinucleotide phosphate | cytosol | 1.1.1.100 | ERR1022463.contigs.RAST.CDS.550 or ERR1022463.contigs.RAST.CDS.2567 or ERR1022463.contigs.RAST.CDS.727 | -
3OAS3M4: 3-methylbutanoyl-ACPmalonyl-[acyl-carrier-protein] C-acyltransferase (decarboxylating) | 3-methylbutanoyl-ACP,isovaleryl-ACP + proton + Malonyl-[acyl-carrier protein] -> 5-methyl-3-oxo-hexanoyl-ACP + acyl carrier protein + Carbon dioxide | cytosol | 2.3.1.41 | ERR1022463.contigs.RAST.CDS.549 and ERR1022463.contigs.RAST.CDS.553 | -
3OAR5M6: 5-methyl-3-oxo-hexanoyl-ACPNADP+ oxidoreductase | 5-methyl-3-oxo-hexanoyl-ACP + proton + Nicotinamide adenine dinucleotide phosphate - reduced <-> 5-methyl-3-hydroxy-hexanoyl-ACP + Nicotinamide adenine dinucleotide phosphate | cytosol | 1.1.1.100 | ERR1022463.contigs.RAST.CDS.2567 or ERR1022463.contigs.RAST.CDS.727 or ERR1022463.contigs.RAST.CDS.550 | -
3HAD5M6: 5-methyl-3-hydroxy-hexanoyl-ACP hydro-lyase | 5-methyl-3-hydroxy-hexanoyl-ACP -> 5-methyl-trans-hex-2-enoyl-ACP + Water | cytosol | 4.2.1.59 | - | -
EAR5M6: 5mthex2eACP[c][e]:nad[c]P+ oxidoreductase (A-specific) | 5-methyl-trans-hex-2-enoyl-ACP + proton + Nicotinamide adenine dinucleotide phosphate - reduced -> 5-methyl-hexanoyl-ACP + Nicotinamide adenine dinucleotide phosphate | cytosol | 1.3.1.10 | - | -
3OAS5M6: 5-methyl-hexanoyl-ACPmalonyl-[acyl-carrier-protein] C-acyltransferase (decarboxylating) | 5-methyl-hexanoyl-ACP + proton + Malonyl-[acyl-carrier protein] -> 7-methyl-3-oxo-octanoyl-ACP + acyl carrier protein + Carbon dioxide | cytosol | 2.3.1.41 | ERR1022463.contigs.RAST.CDS.553 and ERR1022463.contigs.RAST.CDS.549 | -
3OAR7M8: 7-methyl-3-oxo-octanoyl-ACPNADP+ oxidoreductase | 7-methyl-3-oxo-octanoyl-ACP + proton + Nicotinamide adenine dinucleotide phosphate - reduced <-> 7-methyl-3-hydroxy-octanoyl-ACP + Nicotinamide adenine dinucleotide phosphate | cytosol | 1.1.1.100 | ERR1022463.contigs.RAST.CDS.2567 or ERR1022463.contigs.RAST.CDS.727 or ERR1022463.contigs.RAST.CDS.550 | -
3HAD7M8: 7-methyl-3-hydroxy-octanoyl-ACP hydro-lyase | 7-methyl-3-hydroxy-octanoyl-ACP -> 7-methyl-trans-oct-2-enoyl-ACP + Water | cytosol | 4.2.1.59 | - | -
EAR7M8: 7mtoct2eACP[c][e]:nad[c]P+ oxidoreductase (A-specific) | 7-methyl-trans-oct-2-enoyl-ACP + proton + Nicotinamide adenine dinucleotide phosphate - reduced -> 7-methyl-octanoyl-ACP + Nicotinamide adenine dinucleotide phosphate | cytosol | 1.3.1.10 | - | -
3OAS7M8: 7-methyl-octanoyl-ACPmalonyl-[acyl-carrier-protein] C-acyltransferase (decarboxylating) | 7-methyl-octanoyl-ACP + proton + Malonyl-[acyl-carrier protein] -> 9-methyl-3-oxo-decanoyl-ACP + acyl carrier protein + Carbon dioxide | cytosol | 2.3.1.41 | ERR1022463.contigs.RAST.CDS.553 and ERR1022463.contigs.RAST.CDS.549 | -
3OAR9M10: 9-methyl-3-oxo-decanoyl-ACPNADP+ oxidoreductase | 9-methyl-3-oxo-decanoyl-ACP + proton + Nicotinamide adenine dinucleotide phosphate - reduced <-> 9-methyl-3-hydroxy-decanoyl-ACP + Nicotinamide adenine dinucleotide phosphate | cytosol | 1.1.1.100 | ERR1022463.contigs.RAST.CDS.2567 or ERR1022463.contigs.RAST.CDS.727 or ERR1022463.contigs.RAST.CDS.550 | -
3HAD9M10: 9-methyl-3-hydroxy-decanoyl-ACP hydro-lyase | 9-methyl-3-hydroxy-decanoyl-ACP -> 9-methyl-trans-dec-2-enoyl-ACP + Water | cytosol | 4.2.1.59 | - | -
EAR9M10x: 9-methyl-trans-dec-2-enoyl-ACPNAD+ oxidoreductase (A-specific) | 9-methyl-trans-dec-2-enoyl-ACP + proton + Nicotinamide adenine dinucleotide - reduced -> 9-methyl-decanoyl-ACP + Nicotinamide adenine dinucleotide | cytosol | 1.3.1.9 | - | -
3OAS9M10: 9-methyl-decanoyl-ACPmalonyl-[acyl-carrier-protein] C-acyltransferase (decarboxylating) | 9-methyl-decanoyl-ACP + proton + Malonyl-[acyl-carrier protein] -> 11-methyl-3-oxo-dodecanoyl-ACP + acyl carrier protein + Carbon dioxide | cytosol | 2.3.1.41 | ERR1022463.contigs.RAST.CDS.549 and ERR1022463.contigs.RAST.CDS.553 | -
3OAR11M12: 11-methyl-3-oxo-dodecanoyl-ACPNADP+ oxidoreductase | 11-methyl-3-oxo-dodecanoyl-ACP + proton + Nicotinamide adenine dinucleotide phosphate - reduced <-> 11-methyl-3-hydroxy-dodecanoyl-ACP + Nicotinamide adenine dinucleotide phosphate | cytosol | 1.1.1.100 | ERR1022463.contigs.RAST.CDS.550 or ERR1022463.contigs.RAST.CDS.727 or ERR1022463.contigs.RAST.CDS.2567 | -
3HAD11M12: 11-methyl-3-hydroxy-dodecanoyl-ACP hydro-lyase | 11-methyl-3-hydroxy-dodecanoyl-ACP -> 11-methyl-trans-dodec-2-enoyl-ACP + Water | cytosol | 4.2.1.59 | - | -
EAR11M12: 11mtddec2eACP[c][e]:nad[c]P+ oxidoreductase (A-specific) | 11-methyl-trans-dodec-2-enoyl-ACP + proton + Nicotinamide adenine dinucleotide phosphate - reduced -> 11-methyl-dodecanoyl-ACP + Nicotinamide adenine dinucleotide phosphate | cytosol | 1.3.1.10 | - | -
3OAS11M12: 11-methyl-dodecanoyl-ACPmalonyl-[acyl-carrier-protein] C-acyltransferase (decarboxylating) | 11-methyl-dodecanoyl-ACP + proton + Malonyl-[acyl-carrier protein] -> 13-methyl-3-oxo-tetra-decanoyl-ACP + acyl carrier protein + Carbon dioxide | cytosol | 2.3.1.41 | ERR1022463.contigs.RAST.CDS.553 and ERR1022463.contigs.RAST.CDS.549 | -
3OAR13M14: 13-methyl-3-oxo-tetra-decanoyl-ACPNADP+ oxidoreductase | 13-methyl-3-oxo-tetra-decanoyl-ACP + proton + Nicotinamide adenine dinucleotide phosphate - reduced <-> 13-methyl-3-hydroxy-tetra-decanoyl-ACP + Nicotinamide adenine dinucleotide phosphate | cytosol | 1.1.1.100 | ERR1022463.contigs.RAST.CDS.550 or ERR1022463.contigs.RAST.CDS.727 or ERR1022463.contigs.RAST.CDS.2567 | -
3HAD13M14: 13-methyl-3-hydroxy-tetra-decanoyl-ACP hydro-lyase | 13-methyl-3-hydroxy-tetra-decanoyl-ACP -> 13-methyl-trans-tetra-dec-2-enoyl-ACP + Water | cytosol | 4.2.1.59 | - | -
EAR13M14x: 13-methyl-trans-tetra-dec-2-enoyl-ACPNAD+ oxidoreductase (A-specific) | 13-methyl-trans-tetra-dec-2-enoyl-ACP + proton + Nicotinamide adenine dinucleotide - reduced -> 13-methyl-tetra-decanoyl-ACP + Nicotinamide adenine dinucleotide | cytosol | 1.3.1.9 | - | -
3OAS13M14: 13-methyl-tetra-decanoyl-ACPmalonyl-[acyl-carrier-protein] C-acyltransferase (decarboxylating) | 13-methyl-tetra-decanoyl-ACP + proton + Malonyl-[acyl-carrier protein] -> 15-methyl-3-oxo-hexa-decanoyl-ACP + acyl carrier protein + Carbon dioxide | cytosol | 2.3.1.41 | ERR1022463.contigs.RAST.CDS.553 and ERR1022463.contigs.RAST.CDS.549 | -
3OAR15M16: 15-methyl-3-oxo-hexa-decanoyl-ACPNADP+ oxidoreductase | 15-methyl-3-oxo-hexa-decanoyl-ACP + proton + Nicotinamide adenine dinucleotide phosphate - reduced <-> 15-methyl-3-hydroxy-hexa-decanoyl-ACP + Nicotinamide adenine dinucleotide phosphate | cytosol | 1.1.1.100 | ERR1022463.contigs.RAST.CDS.2567 or ERR1022463.contigs.RAST.CDS.727 or ERR1022463.contigs.RAST.CDS.550 | -
3HAD15M16: 15-methyl-3-hydroxy-hexa-decanoyl-ACP hydro-lyase | 15-methyl-3-hydroxy-hexa-decanoyl-ACP -> 15-methyl-trans-hexa-dec-2-enoyl-ACP + Water | cytosol | 4.2.1.59 | - | -
EAR15M16: 15mtpalm2eACP[c][e]:nad[c]P+ oxidoreductase (A-specific) | 15-methyl-trans-hexa-dec-2-enoyl-ACP + proton + Nicotinamide adenine dinucleotide phosphate - reduced -> 15-methyl-hexa-decanoyl-ACP + Nicotinamide adenine dinucleotide phosphate | cytosol | 1.3.1.10 | - | -
3OAS4M3O6: 4-methyl-3-oxo-hexanoyl-ACPmalonyl-[acyl-carrier-protein] C-acyltransferase (decarboxylating) | 2-methylbutanoyl-ACP,2-methylbutyryl-ACP + proton + Malonyl-[acyl-carrier protein] -> 4-methyl-3-oxo-hexanoyl-ACP + acyl carrier protein + Carbon dioxide | cytosol | 2.3.1.41 | ERR1022463.contigs.RAST.CDS.553 and ERR1022463.contigs.RAST.CDS.549 | -
3OAR4M6: 4-methyl-3-oxo-hexanoyl-ACPNADP+ oxidoreductase | 4-methyl-3-oxo-hexanoyl-ACP + proton + Nicotinamide adenine dinucleotide phosphate - reduced <-> 4-methyl-3-hydroxy-hexanoyl-ACP + Nicotinamide adenine dinucleotide phosphate | cytosol | 1.1.1.100 | ERR1022463.contigs.RAST.CDS.2567 or ERR1022463.contigs.RAST.CDS.727 or ERR1022463.contigs.RAST.CDS.550 | -
3HAD4M6: 4-methyl-3-hydroxy-hexanoyl-ACP hydro-lyase | 4-methyl-3-hydroxy-hexanoyl-ACP -> 4-methyl-trans-hex-2-enoyl-ACP + Water | cytosol | 4.2.1.59 | - | -
EAR4M6: 4mthex2eACP[c][e]:nad[c]P+ oxidoreductase (A-specific) | 4-methyl-trans-hex-2-enoyl-ACP + proton + Nicotinamide adenine dinucleotide phosphate - reduced -> 4-methyl-hexanoyl-ACP + Nicotinamide adenine dinucleotide phosphate | cytosol | 1.3.1.10 | - | -
3OAS4M6: 4-methyl-hexanoyl-ACPmalonyl-[acyl-carrier-protein] C-acyltransferase (decarboxylating) | 4-methyl-hexanoyl-ACP + proton + Malonyl-[acyl-carrier protein] -> 6-methyl-3-oxo-octanoyl-ACP + acyl carrier protein + Carbon dioxide | cytosol | 2.3.1.41 | ERR1022463.contigs.RAST.CDS.549 and ERR1022463.contigs.RAST.CDS.553 | -
3OAR6M8: 6-methyl-3-oxo-octanoyl-ACPNADP+ oxidoreductase | 6-methyl-3-oxo-octanoyl-ACP + proton + Nicotinamide adenine dinucleotide phosphate - reduced <-> 6-methyl-3-hydroxy-octanoyl-ACP + Nicotinamide adenine dinucleotide phosphate | cytosol | 1.1.1.100 | ERR1022463.contigs.RAST.CDS.2567 or ERR1022463.contigs.RAST.CDS.727 or ERR1022463.contigs.RAST.CDS.550 | -
3HAD6M8: 6-methyl-3-hydroxy-octanoyl-ACP hydro-lyase | 6-methyl-3-hydroxy-octanoyl-ACP -> 6-methyl-trans-oct-2-enoyl-ACP + Water | cytosol | 4.2.1.59 | - | -
EAR6M8: 6mtoct2eACP[c][e]:nad[c]P+ oxidoreductase (A-specific) | 6-methyl-trans-oct-2-enoyl-ACP + proton + Nicotinamide adenine dinucleotide phosphate - reduced -> 6-methyl-octanoyl-ACP + Nicotinamide adenine dinucleotide phosphate | cytosol | 1.3.1.10 | - | -
3OAS6M8: 6-methyl-octanoyl-ACPmalonyl-[acyl-carrier-protein] C-acyltransferase (decarboxylating) | 6-methyl-octanoyl-ACP + proton + Malonyl-[acyl-carrier protein] -> 8-methyl-3-oxo-decanoyl-ACP + acyl carrier protein + Carbon dioxide | cytosol | 2.3.1.41 | ERR1022463.contigs.RAST.CDS.553 and ERR1022463.contigs.RAST.CDS.549 | -
3OAR8M10: 8-methyl-3-oxo-decanoyl-ACPNADP+ oxidoreductase | 8-methyl-3-oxo-decanoyl-ACP + proton + Nicotinamide adenine dinucleotide phosphate - reduced <-> 8-methyl-3-hydroxy-decanoyl-ACP + Nicotinamide adenine dinucleotide phosphate | cytosol | 1.1.1.100 | ERR1022463.contigs.RAST.CDS.550 or ERR1022463.contigs.RAST.CDS.2567 or ERR1022463.contigs.RAST.CDS.727 | -
3HAD8M10: 8-methyl-3-hydroxy-decanoyl-ACP hydro-lyase | 8-methyl-3-hydroxy-decanoyl-ACP -> 8-methyl-trans-dec-2-enoyl-ACP + Water | cytosol | 4.2.1.59 | - | -
EAR8M10x: 8-methyl-trans-dec-2-enoyl-ACPNAD+ oxidoreductase (A-specific) | 8-methyl-trans-dec-2-enoyl-ACP + proton + Nicotinamide adenine dinucleotide - reduced -> 8-methyl-decanoyl-ACP + Nicotinamide adenine dinucleotide | cytosol | 1.3.1.9 | - | -
3OAS8M10: 8-methyl-decanoyl-ACPmalonyl-[acyl-carrier-protein] C-acyltransferase (decarboxylating) | 8-methyl-decanoyl-ACP + proton + Malonyl-[acyl-carrier protein] -> 10-methyl-3-oxo-dodecanoyl-ACP + acyl carrier protein + Carbon dioxide | cytosol | 2.3.1.41 | ERR1022463.contigs.RAST.CDS.549 and ERR1022463.contigs.RAST.CDS.553 | -
3OAR10M12: 10-methyl-3-oxo-dodecanoyl-ACPNADP+ oxidoreductase | 10-methyl-3-oxo-dodecanoyl-ACP + proton + Nicotinamide adenine dinucleotide phosphate - reduced <-> 10-methyl-3-hydroxy-dodecanoyl-ACP + Nicotinamide adenine dinucleotide phosphate | cytosol | 1.1.1.100 | ERR1022463.contigs.RAST.CDS.550 or ERR1022463.contigs.RAST.CDS.2567 or ERR1022463.contigs.RAST.CDS.727 | -
3HAD10M12: 10-methyl-3-hydroxy-dodecanoyl-ACP hydro-lyase | 10-methyl-3-hydroxy-dodecanoyl-ACP -> 10-methyl-trans-dodec-2-enoyl-ACP + Water | cytosol | 4.2.1.59 | - | -
EAR10M12: 10mtddec2eACP[c][e]:nad[c]P+ oxidoreductase (A-specific) | 10-methyl-trans-dodec-2-enoyl-ACP + proton + Nicotinamide adenine dinucleotide phosphate - reduced -> 10-methyl-dodecanoyl-ACP + Nicotinamide adenine dinucleotide phosphate | cytosol | 1.3.1.10 | - | -
3OAS10M12: 10-methyl-dodecanoyl-ACPmalonyl-[acyl-carrier-protein] C-acyltransferase (decarboxylating) | 10-methyl-dodecanoyl-ACP + proton + Malonyl-[acyl-carrier protein] -> 12-methyl-3-oxo-tetra-decanoyl-ACP + acyl carrier protein + Carbon dioxide | cytosol | 2.3.1.41 | ERR1022463.contigs.RAST.CDS.549 and ERR1022463.contigs.RAST.CDS.553 | -
3OAR12M14: 12-methyl-3-oxo-tetra-decanoyl-ACPNADP+ oxidoreductase | 12-methyl-3-oxo-tetra-decanoyl-ACP + proton + Nicotinamide adenine dinucleotide phosphate - reduced <-> 12-methyl-3-hydroxy-tetra-decanoyl-ACP + Nicotinamide adenine dinucleotide phosphate | cytosol | 1.1.1.100 | ERR1022463.contigs.RAST.CDS.727 or ERR1022463.contigs.RAST.CDS.2567 or ERR1022463.contigs.RAST.CDS.550 | -
3HAD12M14: 12-methyl-3-hydroxy-tetra-decanoyl-ACP hydro-lyase | 12-methyl-3-hydroxy-tetra-decanoyl-ACP -> 12-methyl-trans-tetra-dec-2-enoyl-ACP + Water | cytosol | 4.2.1.59 | - | -
EAR12M14x: 12-methyl-trans-tetra-dec-2-enoyl-ACPNAD+ oxidoreductase (A-specific) | 12-methyl-trans-tetra-dec-2-enoyl-ACP + proton + Nicotinamide adenine dinucleotide - reduced -> 12-methyl-tetra-decanoyl-ACP + Nicotinamide adenine dinucleotide | cytosol | 1.3.1.9 | - | -
3OAS12M14: 12-methyl-tetra-decanoyl-ACPmalonyl-[acyl-carrier-protein] C-acyltransferase (decarboxylating) | 12-methyl-tetra-decanoyl-ACP + proton + Malonyl-[acyl-carrier protein] -> 14-methyl-3-oxo-hexa-decanoyl-ACP + acyl carrier protein + Carbon dioxide | cytosol | 2.3.1.41 | ERR1022463.contigs.RAST.CDS.553 and ERR1022463.contigs.RAST.CDS.549 | -
3OAR14M16: 14-methyl-3-oxo-hexa-decanoyl-ACPNADP+ oxidoreductase | 14-methyl-3-oxo-hexa-decanoyl-ACP + proton + Nicotinamide adenine dinucleotide phosphate - reduced <-> 14-methyl-3-hydroxy-hexa-decanoyl-ACP + Nicotinamide adenine dinucleotide phosphate | cytosol | 1.1.1.100 | ERR1022463.contigs.RAST.CDS.550 or ERR1022463.contigs.RAST.CDS.2567 or ERR1022463.contigs.RAST.CDS.727 | -
3HAD14M16: 14-methyl-3-hydroxy-hexa-decanoyl-ACP hydro-lyase | 14-methyl-3-hydroxy-hexa-decanoyl-ACP -> 14-methyl-trans-hexa-dec-2-enoyl-ACP + Water | cytosol | 4.2.1.59 | - | -
EAR14M16: 14mtpalm2eACP[c][e]:nad[c]P+ oxidoreductase (A-specific) | 14-methyl-trans-hexa-dec-2-enoyl-ACP + proton + Nicotinamide adenine dinucleotide phosphate - reduced -> 14-methyl-hexa-decanoyl-ACP + Nicotinamide adenine dinucleotide phosphate | cytosol | 1.3.1.10 | - | -
3OAS4M5: 4-methyl-pentanoyl-ACPmalonyl-[acyl-carrier-protein] C-acyltransferase (decarboxylating) | 4-methyl-pentanoyl-ACP + proton + Malonyl-[acyl-carrier protein] -> 6-methyl-3-oxo-heptanoyl-ACP + acyl carrier protein + Carbon dioxide | cytosol | 2.3.1.41 | ERR1022463.contigs.RAST.CDS.553 and ERR1022463.contigs.RAST.CDS.549 | -
3OAR6M7: 6-methyl-3-oxo-heptanoyl-ACPNADP+ oxidoreductase | 6-methyl-3-oxo-heptanoyl-ACP + proton + Nicotinamide adenine dinucleotide phosphate - reduced <-> 6-methyl-3-hydroxy-heptanoyl-ACP + Nicotinamide adenine dinucleotide phosphate | cytosol | 1.1.1.100 | ERR1022463.contigs.RAST.CDS.550 or ERR1022463.contigs.RAST.CDS.2567 or ERR1022463.contigs.RAST.CDS.727 | -
3OAS60: 3-oxoacyl-[acyl-carrier-protein] synthase (n-C6:0) | Butyryl-ACP (n-C4:0ACP) + proton + Malonyl-[acyl-carrier protein] -> 3-Oxohexanoyl-[acyl-carrier protein] + acyl carrier protein + Carbon dioxide | cytosol | 2.3.1.41 | ERR1022463.contigs.RAST.CDS.549 and ERR1022463.contigs.RAST.CDS.553 | -
3OAR60: 3-oxoacyl-[acyl-carrier-protein] reductase (n-C6:0) | 3-Oxohexanoyl-[acyl-carrier protein] + proton + Nicotinamide adenine dinucleotide phosphate - reduced <-> (R)-3-Hydroxyhexanoyl-[acyl-carrier protein] + Nicotinamide adenine dinucleotide phosphate | cytosol | 1.1.1.100 | ERR1022463.contigs.RAST.CDS.2567 or ERR1022463.contigs.RAST.CDS.727 or ERR1022463.contigs.RAST.CDS.550 | -
3OAS6M7: 6-methyl-heptanoyl-ACPmalonyl-[acyl-carrier-protein] C-acyltransferase (decarboxylating) | 6-methyl-heptanoyl-ACP + proton + Malonyl-[acyl-carrier protein] -> 8-methyl-3-oxo-nonanoyl-ACP + acyl carrier protein + Carbon dioxide | cytosol | 2.3.1.41 | ERR1022463.contigs.RAST.CDS.549 and ERR1022463.contigs.RAST.CDS.553 | -
3OAR8M9: 8-methyl-3-oxo-nonanoyl-ACPNADP+ oxidoreductase | 8-methyl-3-oxo-nonanoyl-ACP + proton + Nicotinamide adenine dinucleotide phosphate - reduced <-> 8-methyl-3-hydroxy-nonanoyl-ACP + Nicotinamide adenine dinucleotide phosphate | cytosol | 1.1.1.100 | ERR1022463.contigs.RAST.CDS.727 or ERR1022463.contigs.RAST.CDS.2567 or ERR1022463.contigs.RAST.CDS.550 | -
3OAS80: 3-oxoacyl-[acyl-carrier-protein] synthase (n-C8:0) | proton + Hexanoyl-ACP (n-C6:0ACP) + Malonyl-[acyl-carrier protein] -> 3-Oxooctanoyl-[acyl-carrier protein] + acyl carrier protein + Carbon dioxide | cytosol | 2.3.1.41 | ERR1022463.contigs.RAST.CDS.549 and ERR1022463.contigs.RAST.CDS.553 | -
3OAR80: 3-oxoacyl-[acyl-carrier-protein] reductase (n-C8:0) | 3-Oxooctanoyl-[acyl-carrier protein] + proton + Nicotinamide adenine dinucleotide phosphate - reduced <-> (R)-3-Hydroxyoctanoyl-[acyl-carrier protein] + Nicotinamide adenine dinucleotide phosphate | cytosol | 1.1.1.100 | ERR1022463.contigs.RAST.CDS.727 or ERR1022463.contigs.RAST.CDS.2567 or ERR1022463.contigs.RAST.CDS.550 | -
3OAS8M9: 8-methyl-nonanoyl-ACPmalonyl-[acyl-carrier-protein] C-acyltransferase (decarboxylating) | 8-methyl-nonanoyl-ACP + proton + Malonyl-[acyl-carrier protein] -> 10-methyl-3-oxo-undecanoyl-ACP + acyl carrier protein + Carbon dioxide | cytosol | 2.3.1.41 | ERR1022463.contigs.RAST.CDS.553 and ERR1022463.contigs.RAST.CDS.549 | -
3OAR10M11: 10-methyl-3-oxo-undecanoyl-ACPNADP+ oxidoreductase | 10-methyl-3-oxo-undecanoyl-ACP + proton + Nicotinamide adenine dinucleotide phosphate - reduced <-> 10-methyl-3-hydroxy-undecanoyl-ACP + Nicotinamide adenine dinucleotide phosphate | cytosol | 1.1.1.100 | ERR1022463.contigs.RAST.CDS.2567 or ERR1022463.contigs.RAST.CDS.727 or ERR1022463.contigs.RAST.CDS.550 | -
KAS14: beta-ketoacyl-ACP synthase | Acetyl-ACP + proton + Malonyl-[acyl-carrier protein] -> acyl carrier protein + Acetoacetyl-ACP + Carbon dioxide | cytosol | 2.3.1.41 | ERR1022463.contigs.RAST.CDS.549 and ERR1022463.contigs.RAST.CDS.553 | -
3OAR40: 3-oxoacyl-[acyl-carrier-protein] reductase (n-C4:0) | Acetoacetyl-ACP + proton + Nicotinamide adenine dinucleotide phosphate - reduced <-> (3R)-3-Hydroxyacyl-[acyl-carrier protein] + Nicotinamide adenine dinucleotide phosphate | cytosol | 1.1.1.100 | ERR1022463.contigs.RAST.CDS.550 or ERR1022463.contigs.RAST.CDS.2567 or ERR1022463.contigs.RAST.CDS.727 | -